# Borreliella burgdorferi B418

Carbohydrate-active enzymes of this genome, by CAZy family (locus or protein name [GenBank protein]).
Taxonomy ID: 139
Lineage: cellular organisms; Bacteria; Pseudomonadati; Spirochaetota; Spirochaetia; Spirochaetales; Borreliaceae; Borreliella
Glycoside Hydrolases (GH) in 9 proteins; GlycosylTransferases (GT) in 8 proteins; Carbohydrate Esterases (CE) in 1 proteins; Carbohydrate-Binding Modules (CBM) in 3 proteins

GH3 (2): ACTXG4_00002 [CAP3150274.1]; ACTXG4_00624 (BglX) [CAP3173850.1]
GH23 (1): ACTXG4_00258 (MltE) [CAP3154129.1]
GH63 (1): ACTXG4_00375 (TreA) [CAP3159486.1]
GH77 (1): ACTXG4_00162 [CAP3151837.1]
GH170 (1): ACTXG4_00859 [CAP3188923.1]
GHnc (3): ACTXG4_00742 (RlpA) [CAP3181734.1]; ACTXG4_00527 [CAP3168513.1]; ACTXG4_00716 (MltG) [CAP3179760.1]
GT2 (2): ACTXG4_00190 (LapB) [CAP3152344.1]; ACTXG4_00572 (WcaA) [CAP3170779.1]
GT4 (1): ACTXG4_00451 (RfaB) [CAP3163988.1]
GT28 (1): ACTXG4_00774 (MurG) [CAP3183706.1]
GT51 (1): ACTXG4_00739 (MrcA) [CAP3181530.1]
GT119 (2): ACTXG4_00726 (RodA) [CAP3180515.1]; ACTXG4_00301 (FtsW) [CAP3155718.1]
GTnc (1): ACTXG4_00671 [CAP3177249.1]
CE9 (1): ACTXG4_00147 (NagA) [CAP3151632.1]
CBM50 (1): ACTXG4_00769 (NlpD) [CAP3183306.1]
CBM50+CBM50 (1): ACTXG4_00261 (LysM) [CAP3154268.1]
CBM50+CBM50+CBM50+CBM50+CBM50 (1): ACTXG4_00630 (LysM) [CAP3174310.1]